One subsystem of 699041.3 (emmamglass/ProbioticsAndWomensHealth), a genome-scale metabolic model of Corynebacterium hindlerae: 7 reactions and 11 genes.
The model file names no subsystems; reactions are grouped by the subsystem or pathway that their identifiers have in BiGG, VMH, KEGG or MetaCyc, so a group may be only a fragment of its pathway.
Gene identifiers with a prefix, such as pstg:E8M01_18255, appear to be sequence matches in KEGG and can belong to other species.

reaction | equation | compartment | EC | gene rule | PMID
vanillin:NAD oxidoreductase | NAD + Vanillin + H2O <=> NADH + Vanillate + 2 H+ | cytosol | 1.2.1.67 | pstg:E8M01_18255 or phr:C6569_00880 | -
Benzoyl phosphate phosphohydrolase | Benzoyl phosphate + H2O => Benzoate + Phosphate + H+ | cytosol | 3.6.1.7 | pecq:AD017_30410 or cdx:CDES_09315 | -
phenol,NADPH:oxogen oxidoreductase (2-hydroxylating) | Phenol + NADPH + O2 + H+ => Catechol + H2O + NADP | cytosol | 1.14.13.7 | cei:CEPID_11910 | -
Acylamide aminohydrolase | Benzamide + H2O => NH3 + Benzoate | cytosol | 3.5.1.4 | cmd:B841_12100 or mvq:MYVA_1393 or lagg:B0E33_10030 or cva:CVAR_1317 | -
rxn07627 | Thiobenzamide + NADPH + O2 + H+ <=> Thiobenzamide S-oxide + H2O + NADP | cytosol | 1.14.13.- | cgk:CGERO_02105 | -
rxn07628 | Thiobenzamide S-oxide + NADPH + O2 + H+ <=> Thiobenzamide S,S-dioxide + H2O + NADP | cytosol | 1.14.13.- | cgk:CGERO_02105 | -
rxn07541 | o-Nitrobenzoate + 2 NADPH + 2 H+ <=> o-Hydroxylaminobenzoate + H2O + 2 NADP | cytosol | 1.7.1.- | ag:BAF56676 | -

Genes: pstg:E8M01_18255, phr:C6569_00880, pecq:AD017_30410, cdx:CDES_09315, cei:CEPID_11910, cmd:B841_12100, mvq:MYVA_1393, lagg:B0E33_10030, cva:CVAR_1317, cgk:CGERO_02105, ag:BAF56676

Subsystem: Aminobenzoate degradation